Organism: Gracilibacillus kekensis. Proteins placed by automatic annotation (unreviewed entries).

Member: thymidylate synthase (EC 2.1.1.45). Genes: thyA (SAMN05216179_2384, A0A1M7PNQ0)
  dUMP + (6R)-5,10-methylene-5,6,7,8-tetrahydrofolate = 7,8-dihydrofolate + dTMP [RHEA:12104]

Pathway: dTTP biosynthesis (pyrimidine metabolism) in Gracilibacillus kekensis.
